One subsystem of Roseitalea-porphyridii (paromita98/RECONSTRUCTION-OF-GENOME-SCALE-METABOLIC-MODEL), a genome-scale metabolic model of Roseitalea porphyridii: 3 reactions.

reaction | equation | compartment | EC | gene rule | PMID
ATP:D-ribose 5-phosphotransferase | ATP + D-Ribose -> H+ + ADP + ribose-5-phosphate | cytosol | 2.7.1.15 | - | -
Deoxyribokinase | ATP + Thyminose -> H+ + ADP + deoxyribose-5-phosphate | cytosol | 2.7.1.15 | - | -
D-ribose pyranase | Ribose <-> beta-D-Ribofuranose | cytosol | 5.4.99.62 | - | -

Subsystem: ribose phosphorylation